MapMan bin: Protein homeostasis > protein quality control > Hsp60 chaperone system > Hsp60-co-chaperone (Hsp10)
Species: Cenchrus purpureus
Database: MapMan bin assignment (PLAZA 5.0)
Identifier: 19.1.7.3
Parent bin: Protein homeostasis > protein quality control > Hsp60 chaperone system

Genes assigned to this bin (8):
GWHGAORA006136 GWHGAORA027641 GWHGAORA027658 GWHGAORA028376 GWHGAORA028401 GWHGAORA049739 GWHGAORA052754 GWHGAORA056079
